7-cyano-7-deazaguanine biosynthesis in Pseudomonas syringae pv. tomato str. DC3000

Class: Purine metabolism. Proteins placed by automatic annotation (unreviewed entries).

Member: 6-carboxytetrahydropterin synthase (EC 4.1.2.50). Genes: PSPTO_3430 (Q87ZJ4)
  7,8-dihydroneopterin 3'-triphosphate + H2O = 6-carboxy-5,6,7,8-tetrahydropterin + triphosphate + acetaldehyde + 2 H(+) [RHEA:27966]
Member: 7-carboxy-7-deazaguanine synthase (EC 4.3.99.3). Genes: queE (PSPTO_3969, Q87Y43)
  6-carboxy-5,6,7,8-tetrahydropterin + H(+) = 7-carboxy-7-carbaguanine + NH4(+) [RHEA:27974]
